ABA biosynthesis and mediated signaling

Organism: Arabidopsis halleri
Source: Plant Reactome R-AHA-3899368

Inferred computationally, by protein orthology, from the curated rice pathway; names of forms and residue numbers follow that pathway's proteins.

Parent pathway: Hormone signaling, transport, and metabolism
Child pathways:
- Abscisic acid biosynthesis
- Abscisic acid (ABA) mediated signaling

Participating genes (sub-pathways included) (25): g00383, g00547, g01401, g02089, g02401, g02700, g04035, g04829, g05897, g06799, g06972, g07267, g07676, g11054, g12022, g14992, g15155, g22209, g22585, g22590, g23688, g25935, g25936, g26187, g27351